Organism: Caedimonas varicaedens. Proteins placed by automatic annotation (unreviewed entries).

Sub-pathway: menaquinol from 1,4-dihydroxy-2-naphthoate
Step 2 of 2: demethylmenaquinone methyltransferase (EC 2.1.1.163); 2-methoxy-6-polyprenyl-1,4-benzoquinol methylase (EC 2.1.1.201). Genes: ubiE_2 (Cva_01209, A0A0K8MDG1)
  a 2-demethylmenaquinol + S-adenosyl-L-methionine = a menaquinol + S-adenosyl-L-homocysteine + H(+) [RHEA:42640]
  a 2-methoxy-6-(all-trans-polyprenyl)benzene-1,4-diol + S-adenosyl-L-methionine = a 5-methoxy-2-methyl-3-(all-trans-polyprenyl)benzene-1,4-diol + S-adenosyl-L-homocysteine + H(+) [RHEA:28286]

Pathway: menaquinone biosynthesis (quinol/quinone metabolism) in Caedimonas varicaedens.
